Pathway: Pyrimidine metabolism - Leptodesmis sichuanensis
KEGG pathway lsc00240
Organism: Leptodesmis sichuanensis (Prokaryotes > Bacteria > Cyanobacteriota > Leptodesmis)
Derived from the reference map by orthology, which does not show that the pathway is active here.
Class: Metabolism > Nucleotide metabolism

[Pyrimidine ribonucleotide biosynthesis, UMP => UDP/UTP,CDP/CTP (module M00052, complete in this genome)]
Step 1: UMP <=> UDP. ATP + UMP <=> ADP + UDP (R00158, EC 2.7.4.22). Catalysed by uridylate kinase: pyrH (KIK02_18350).
Step 2: UDP <=> UTP. ATP + UDP <=> ADP + UTP (R00156, EC 2.7.4.6). Catalysed by nucleoside-diphosphate kinase: ndk (KIK02_08195).
Step 3: UTP => CTP. ATP + UTP + Ammonia <=> ADP + Orthophosphate + CTP (R00571, EC 6.3.4.2). Catalysed by CTP synthase: KIK02_22510. Alternatively: ATP + UTP + L-Glutamine + H2O <=> ADP + Orthophosphate + CTP + L-Glutamate (R00573, EC 6.3.4.2). Catalysed by CTP synthase: KIK02_22510.
Step 4: CTP <=> CDP. ATP + CDP <=> ADP + CTP (R00570, EC 2.7.4.6). Catalysed by nucleoside-diphosphate kinase: ndk.

[De novo pyrimidine biosynthesis, glutamine (+ PRPP) => UMP (module M00051, partly present)]
Step 1: L-Glutamine => Carbamoyl phosphate. 2 ATP + L-Glutamine + HCO3- + H2O <=> 2 ADP + Orthophosphate + L-Glutamate + Carbamoyl phosphate (R00575, EC 6.3.5.5). Catalysed by carbamoyl-phosphate synthase large subunit: carB (KIK02_17065); carbamoyl-phosphate synthase small subunit: carA (KIK02_04345).
Step 2: Carbamoyl phosphate => N-Carbamoyl-L-aspartate. Carbamoyl phosphate + L-Aspartate <=> Orthophosphate + N-Carbamoyl-L-aspartate (R01397, EC 2.1.3.2). Catalysed by aspartate carbamoyltransferase catalytic subunit: KIK02_05295.
Step 3: N-Carbamoyl-L-aspartate <=> (S)-Dihydroorotate. (S)-Dihydroorotate + H2O <=> N-Carbamoyl-L-aspartate (R01993, EC 3.5.2.3). Catalysed by dihydroorotase: KIK02_02060, KIK02_05195, KIK02_07510.
Step 4: (S)-Dihydroorotate <=> Orotate. (S)-Dihydroorotate + Fumarate <=> Orotate + Succinate (R01867, EC 1.3.98.1). Catalysed by dihydroorotate dehydrogenase (fumarate): KIK02_12015. Alternatively: (S)-Dihydroorotate + Quinone <=> Orotate + Hydroquinone (R01868, EC 1.3.5.2). Catalysed by dihydroorotate dehydrogenase: KIK02_08735.
Step 5: Orotate + 5-Phospho-alpha-D-ribose 1-diphosphate <=> Orotidine 5'-phosphate. Orotidine 5'-phosphate + Diphosphate <=> Orotate + 5-Phospho-alpha-D-ribose 1-diphosphate (R01870, EC 2.4.2.10). Catalysed by orotate phosphoribosyltransferase: KIK02_15565.
Step 6: Orotidine 5'-phosphate => UMP. Orotidine 5'-phosphate <=> UMP + CO2 (R00965, EC 4.1.1.23). Catalysed by orotidine-5'-phosphate decarboxylase: pyrF (KIK02_06215).

[Further reactions]
3-Ureidopropionate => beta-Alanine. 3-Ureidopropionate + H2O <=> beta-Alanine + CO2 + Ammonia (R00905, EC 3.5.1.6). Catalysed by beta-ureidopropionase / N-carbamoyl-L-amino-acid hydrolase: KIK02_17915.
(R)-3-Ureidoisobutyrate => (R)-3-Amino-2-methylpropanoate. (R)-3-Ureidoisobutyrate + H2O <=> (R)-3-Amino-2-methylpropanoate + CO2 + Ammonia (R04666, EC 3.5.1.6). Catalysed by beta-ureidopropionase / N-carbamoyl-L-amino-acid hydrolase: KIK02_17915.
dUDP <=> dUTP. ATP + dUDP <=> ADP + dUTP (R02331, EC 2.7.4.6). Catalysed by nucleoside-diphosphate kinase: ndk.
dTMP => dTDP. ATP + dTMP <=> ADP + dTDP (R02094, EC 2.7.4.9). Catalysed by dTMP kinase: KIK02_09490.
dTDP <=> dTTP. ATP + dTDP <=> ADP + dTTP (R02093, EC 2.7.4.6). Catalysed by nucleoside-diphosphate kinase: ndk.
Uracil => UMP. UMP + Diphosphate <=> Uracil + 5-Phospho-alpha-D-ribose 1-diphosphate (R00966, EC 2.4.2.9). Catalysed by uracil phosphoribosyltransferase: upp (KIK02_11475), upp (KIK02_22185); pyrimidine operon attenuation protein / uracil phosphoribosyltransferase: pyrR (KIK02_20725).
UMP => Uridine. UMP + H2O <=> Uridine + Orthophosphate (R00963, EC 3.1.3.5). Catalysed by 5'/3'-nucleotidase: surE (KIK02_14970), surE (KIK02_20985).
dUMP => dUDP. ATP + dUMP <=> ADP + dUDP (R02098, EC 2.7.4.9). Catalysed by dTMP kinase: KIK02_09490.
dUMP => Deoxyuridine. dUMP + H2O <=> Deoxyuridine + Orthophosphate (R02102, EC 3.1.3.5). Catalysed by 5'/3'-nucleotidase: surE.
dTMP => Thymidine. dTMP + H2O <=> Thymidine + Orthophosphate (R01569, EC 3.1.3.5). Catalysed by 5'/3'-nucleotidase: surE.
dTTP => dTMP. dTTP + H2O <=> dTMP + Diphosphate (R11323, EC 3.6.1.-). Catalysed by nucleoside triphosphate pyrophosphatase: maf (KIK02_17315).
UTP => UMP. UTP + H2O <=> UMP + Diphosphate (R00662, EC 3.6.1.-). Catalysed by nucleoside triphosphate pyrophosphatase: maf.
UTP => dUTP. dUTP + Thioredoxin disulfide + H2O <=> UTP + Thioredoxin (R02023, EC 1.17.4.2). Catalysed by ribonucleotide reductase, class II: nrdJ (KIK02_18800).
CTP => CMP. CTP + H2O <=> CMP + Diphosphate (R00515, EC 3.6.1.-). Catalysed by nucleoside triphosphate pyrophosphatase: maf.
Cytosine => Uracil. Cytosine + H2O <=> Uracil + Ammonia (R00974, EC 3.5.4.1). Catalysed by cytosine/creatinine deaminase: codA (KIK02_06205), KIK02_07365.
CMP => Cytidine. CMP + H2O <=> Cytidine + Orthophosphate (R00511, EC 3.1.3.5). Catalysed by 5'/3'-nucleotidase: surE.
CMP <=> CDP. ATP + CMP <=> ADP + CDP (R00512, EC 2.7.4.25). Catalysed by pantoate ligase / CMP/dCMP kinase: panC (KIK02_22635).
dCDP <=> dCTP. ATP + dCDP <=> ADP + dCTP (R02326, EC 2.7.4.6). Catalysed by nucleoside-diphosphate kinase: ndk.
dCMP => Deoxycytidine. dCMP + H2O <=> Deoxycytidine + Orthophosphate (R01664, EC 3.1.3.5). Catalysed by 5'/3'-nucleotidase: surE.
dCMP <=> dCDP. ATP + dCMP <=> ADP + dCDP (R01665, EC 2.7.4.25). Catalysed by pantoate ligase / CMP/dCMP kinase: panC.
2'-Deoxy-5-hydroxymethylcytidine-5'-diphosphate => 2'-Deoxy-5-hydroxymethylcytidine-5'-triphosphate. 2'-Deoxy-5-hydroxymethylcytidine-5'-diphosphate + ATP <=> 2'-Deoxy-5-hydroxymethylcytidine-5'-triphosphate + ADP (R00139, EC 2.7.4.6). Catalysed by nucleoside-diphosphate kinase: ndk.
dCTP => dUTP. dCTP + H2O <=> dUTP + Ammonia (R02325, EC 3.5.4.13). Catalysed by dCTP deaminase: KIK02_14625.
CTP => dCTP. dCTP + Thioredoxin disulfide + H2O <=> CTP + Thioredoxin (R02022, EC 1.17.4.2). Catalysed by ribonucleotide reductase, class II: nrdJ.
5-Methylcytosine => Thymine. 5-Methylcytosine + H2O <=> Thymine + Ammonia (R01411, EC 3.5.4.1). Catalysed by cytosine/creatinine deaminase: codA, KIK02_07365.
3'-UMP => Uridine. 3'-UMP + H2O <=> Uridine + Orthophosphate (R01877, EC 3.1.3.6). Catalysed by 5'/3'-nucleotidase: surE.
3'-CMP => Cytidine. 3'-CMP + H2O <=> Cytidine + Orthophosphate (R02370, EC 3.1.3.6). Catalysed by 5'/3'-nucleotidase: surE.

[Modules complete in this genome]
Pyrimidine ribonucleotide biosynthesis, UMP => UDP/UTP,CDP/CTP (M00052)
